Disease: Cluster Headache
Species: Mus musculus
Database: Rat Genome Database disease ontology annotations
Description: A primary headache disorder that is characterized by severe, strictly unilateral PAIN which is orbital, supraorbital, temporal or in any combination of these sites, lasting 15-180 min. occurring 1 to 8 times a day. The attacks are associated with one or more of the following, all of which are ipsilateral: conjunctival injection, lacrimation, nasal congestion, rhinorrhea, facial SWEATING, eyelid EDEMA, and miosis. (International Classification of Headache Disorders, 2nd ed. Cephalalgia 2004: suppl 1)
Identifier: DOID:9007081
Synonyms: Atypical Cluster Headache; Atypical Cluster Headaches; Chronic Cluster Headache; Chronic Cluster Headaches; Ciliary Neuralgia; Ciliary Neuralgias
Parent terms: is a Trigeminal Autonomic Cephalalgias
Evidence codes: ISO sequence orthology

Genes annotated directly (2):
- Adh4 (alcohol dehydrogenase 4 (class II), pi polypeptide): ISO PMID:24469609
- Dnmt3a (DNA methyltransferase 3A): ISO from ClinVar PMID:28492532
